Organism: Thermodesulfatator autotrophicus. Proteins placed by automatic annotation (unreviewed entries).

Sub-pathway: phosphatidylethanolamine from CDP-diacylglycerol
Step 2 of 2: phosphatidylserine decarboxylase (EC 4.1.1.65). Genes: psd (TH606_01470, A0A177E9D4)
  a 1,2-diacyl-sn-glycero-3-phospho-L-serine + H(+) = a 1,2-diacyl-sn-glycero-3-phosphoethanolamine + CO2 [RHEA:20828]

Pathway: phosphatidylethanolamine biosynthesis (phospholipid metabolism) in Thermodesulfatator autotrophicus.
